AGORA2 Lachnospiraceae nov ERR2221183: CoA synthesis
Organism: Lachnospiraceae nov ERR2221183
8 reactions and 8 genes.
Reactions are grouped by the subsystem they have in other AGORA2 strains.

1. acyl-carrier protein synthase, EC 2.7.8.7
   apoprotein + CoA → acyl carrier protein + H+ + adenosine 3,5-bismonophosphate(4-)  (cytoplasm)
   Genes: ERR2221183.contigs.RAST.CDS.4390
   MetaNetX MNXR81542

2. 2 dehydropantoate 2 reductase, EC 1.1.1.169
   2-Dehydropantoate + H+ + NADPH ⇌ NADP+ + (R)-Pantoate  (cytoplasm)
   Genes: ERR2221183.contigs.RAST.CDS.918 or ERR2221183.contigs.RAST.CDS.4800 or ERR2221183.contigs.RAST.CDS.4844
   MetaNetX MNXR1788

3. Pantothenate Kinase, EC 2.7.1.33
   ATP + (R)-Pantothenate → D-4-Phosphopantothenate + ADP + H+  (cytoplasm)
   Genes: ERR2221183.contigs.RAST.CDS.3942
   Rhea 16376; KEGG R03018; MetaNetX MNXR103050

4. Phosphopantothenate-Cysteine Ligase, EC 6.3.2.-, 6.3.2.5
   D-4-Phosphopantothenate + ATP + L-cysteine → N-((R)-4-Phosphopantothenoyl)-L-cysteine + AMP + H+ + Diphosphate  (cytoplasm)
   Genes: ERR2221183.contigs.RAST.CDS.3941
   Rhea 25159; KEGG R04230; MetaNetX MNXR103120

5. Phosphopantothenoylcysteine Decarboxylase, EC 4.1.1.36
   N-((R)-4-Phosphopantothenoyl)-L-cysteine + H+ → CO2 + Pantetheine 4-phosphate  (cytoplasm)
   Genes: ERR2221183.contigs.RAST.CDS.3941 and ERR2221183.contigs.RAST.CDS.3941
   Rhea 16796; KEGG R03269; MetaNetX MNXR103098

6. Phosphopantetheine Adenylyltransferase (Ec 2.7.7.3)
   ATP + H+ + Pantetheine 4-phosphate → Dephospho-CoA + Diphosphate  (cytoplasm)
   Genes: ERR2221183.contigs.RAST.CDS.2237
   MetaNetX MNXR4514

7. Dephospho Coenzyme A Kinase, EC 2.7.1.24
   ATP + Dephospho-CoA → ADP + CoA + H+  (cytoplasm)
   Genes: ERR2221183.contigs.RAST.CDS.600
   Rhea 18248; KEGG R00130; MetaNetX MNXR97762

8. (R)-4-Phosphopantothenate:L-Cysteine Ligase Ec:6.3.2.5
   D-4-Phosphopantothenate + CTP + L-cysteine → N-((R)-4-Phosphopantothenoyl)-L-cysteine + CMP + H+ + Diphosphate  (cytoplasm)
   Genes: ERR2221183.contigs.RAST.CDS.3941
   MetaNetX MNXR4400